A KEGG organism pathway
Organism: Allobaculum sp. Allo2 (Prokaryotes > Bacteria > other Bacillota > Allobaculum)
Derived from the reference map by orthology, which does not show that the pathway is active here.
Only part of this genome's gene assignments is listed here.

Reactions:
  UDP-N-acetyl-3-(1-carboxyvinyl)-D-glucosamine => UDP-N-acetylmuramate. UDP-N-acetylmuramate + NAD+ <=> UDP-N-acetyl-3-(1-carboxyvinyl)-D-glucosamine + NADH + H+ (R03191, EC 1.3.1.98). Catalysed by UDP-N-acetylmuramate dehydrogenase: murB (KWG61_12080), murB (KWG61_14030).
  UDP-N-acetyl-3-(1-carboxyvinyl)-D-glucosamine => UDP-N-acetylmuramate. UDP-N-acetylmuramate + NADP+ <=> UDP-N-acetyl-3-(1-carboxyvinyl)-D-glucosamine + NADPH + H+ (R03192, EC 1.3.1.98). Catalysed by UDP-N-acetylmuramate dehydrogenase: murB.
  alpha-D-Galactose => alpha-D-Galactose 1-phosphate. ATP + alpha-D-Galactose <=> ADP + alpha-D-Galactose 1-phosphate (R01092, EC 2.7.1.6). Catalysed by galactokinase: KWG61_07780.
  UDP-alpha-D-galactose <=> UDP-alpha-D-galactofuranose (R00505, EC 5.4.99.9). Catalysed by UDP-galactopyranose mutase: glf (KWG61_02190).
  D-Glucosamine 6-phosphate => D-Fructose 6-phosphate. D-Glucosamine 6-phosphate + H2O <=> D-Fructose 6-phosphate + Ammonia (R00765, EC 3.5.99.6). Catalysed by glucosamine-6-phosphate deaminase: nagB (KWG61_12115).
  Chitobiose => N-Acetyl-D-glucosamine. Chitobiose + H2O <=> 2 N-Acetyl-D-glucosamine (R00022, EC 3.2.1.52). Catalysed by hexosaminidase: KWG61_05990, KWG61_07715.
  UDP-L-arabinose <=> UDP-L-arabinofuranose (R09009, EC 5.4.99.9). Catalysed by UDP-galactopyranose mutase: glf.
  N-Acetyl-D-galactosamine => N-Acetyl-D-galactosamine 6-phosphate. N-Acetyl-D-galactosamine + Protein N(pi)-phospho-L-histidine <=> N-Acetyl-D-galactosamine 6-phosphate + Protein histidine (R08366, EC 2.7.1.-). Catalysed by N-acetylgalactosamine PTS system EIIA component: KWG61_12190; N-acetylgalactosamine PTS system EIIB component: KWG61_12155.
  D-Galactosamine => D-Galactosamine 6-phosphate. D-Galactosamine + Protein N(pi)-phospho-L-histidine <=> D-Galactosamine 6-phosphate + Protein histidine (R08367, EC 2.7.1.-). Catalysed by N-acetylgalactosamine PTS system EIIA component: KWG61_12190.

The pathway described above: Amino sugar and nucleotide sugar metabolism - Allobaculum sp. Allo2
KEGG pathway allo00520
Class: Metabolism > Glycan biosynthesis and metabolism
